Pathway: Inositol phosphate metabolism - Acinetobacter ursingii
KEGG pathway aug00562
Organism: Acinetobacter ursingii (Prokaryotes > Bacteria > other Gammaproteobacteria > Acinetobacter)
Projected from a reference pathway through KEGG orthologs, so not all of it need apply to this organism.
Only part of this genome's gene assignments is listed here.
Class: Metabolism > Carbohydrate metabolism

Reactions
- 1D-myo-Inositol 3-phosphate => myo-Inositol. 1D-myo-Inositol 3-phosphate + H2O <=> myo-Inositol + Orthophosphate (R01187, EC 3.1.3.25). Catalysed by myo-inositol-1(or 4)-monophosphatase: URS_0618.
- 1-Phosphatidyl-D-myo-inositol => Inositol 1-phosphate. 1-Phosphatidyl-D-myo-inositol + H2O <=> Inositol 1-phosphate + 1,2-Diacyl-sn-glycerol (R03332, EC 3.1.4.3). Catalysed by phospholipase C: URS_1180.
- Inositol 1-phosphate => myo-Inositol. Inositol 1-phosphate + H2O <=> myo-Inositol + Orthophosphate (R01185, EC 3.1.3.25). Catalysed by myo-inositol-1(or 4)-monophosphatase: URS_0618.
- Glycerone phosphate => D-Glyceraldehyde 3-phosphate. D-Glyceraldehyde 3-phosphate <=> Glycerone phosphate (R01015, EC 5.3.1.1). Catalysed by triosephosphate isomerase (TIM): URS_1412.
- myo-Inositol 4-phosphate => myo-Inositol. myo-Inositol 4-phosphate + H2O <=> myo-Inositol + Orthophosphate (R01186, EC 3.1.3.25). Catalysed by myo-inositol-1(or 4)-monophosphatase: URS_0618.
